Organism: Beta vulgaris subsp. vulgaris
Source: SugarbeetCyc enzyme list, placed on PMN pathways by enzyme name (computationally predicted pathway/genome database)

Steps:
1. ethanol + NAD+ <=> acetaldehyde + NADH + H+ (EC 1.1.1.1)
   enzyme: alcohol dehydrogenase, encoded by BV7_166210_ZDQX, BV7_167240_PYEX, BV8_189230_JUDK, BV1_008590_OIEF, BV1_010740_ERZT, BV1_010750_SGHE, BV_002030_YXKC, BV_002040_NNJQ, BV_002050_AUGJ, BV_007190_EFFR
2. acetaldehyde + H2O + NAD+ => acetate + NADH + 2 H+ (EC 1.2.1.3)
   no enzyme is linked to this step in the database
3. coenzyme A + acetate + ATP <=> acetyl-CoA + diphosphate + AMP (EC 6.2.1.1)
   enzyme: acetyl-CoA synthetase (AMP-forming), encoded by BV1_013890_UTKC, BV_008350_UUSS, BV3_053760_PGRY, BV4_071170_RSQU, BV5_127130_QTCP, BV6_146340_SCEJ

Genes (16): BV7_166210_ZDQX, BV7_167240_PYEX, BV8_189230_JUDK, BV1_008590_OIEF, BV1_010740_ERZT, BV1_010750_SGHE, BV_002030_YXKC, BV_002040_NNJQ, BV_002050_AUGJ, BV_007190_EFFR, BV1_013890_UTKC, BV_008350_UUSS, BV3_053760_PGRY, BV4_071170_RSQU, BV5_127130_QTCP, BV6_146340_SCEJ

Pathway name: ethanol degradation II

Identifier: PWY66-21
Pathway class: Ethanol Degradation
Evidence in the reference record: computational

Summary (from the reference record of this pathway):
Trees, unlike herbaceous and lower plants, seem to have constitutively high levels of alcohol dehydrogenase activity in their leaves. Ethanol, the substrate for this enzyme, has been detected in the xylem sap of poplar [PMID 16666209], and ethanol levels in the transpiration stream may rise after fermentation occurs in flooded roots. Trees may use alcohol dehydrogenase-dependent oxidative ethanol degradation to recover the carbon and energy that are invested in ethanol production [PMID 12231807]. There is good evidence for the existence of this pathway in poplar. First of all, when radiolabeled ethanol is applied to exised leaves, labeled acetate is produced [PMID 12231807]. This could be achieved using alcohol dehydrogenase (depicted in this pathway) or catalase as shown in ethanol degradation IV. Alcohol dehydrogenase activity can be detected in poplar leaves, stems, and roots [PMID 16665586, 16666209], indicating that this version of the pathway is likely to exist. In humans, this ethanol degradation pathway begins with conversion of ethanol to acetaldehyde by cytosolic alcohol dehydrogenase. The resulting acetaldehyde passes into the mitochondrial compartment where it is converted to acetate (by mitochondrial aldehyde dehydrogenase).. Plants have both cytosolic and mitochondrial aldehyde dehydrogenases [PMID 16656475] and it is not clear what subcellular movements of intermediate compounds occur in poplar. Experimental support for the last step in this pathway has also been obtained. Labeled TCA cycle intermediates can be identified during ethanol feeding experiments, which is consistent with the labeled acetate being converted to acetyl-CoA and then fed into primary metabolism [PMID 12231807]. Four distinct human ethanol degradation pathways have been described - three oxidative pathways and one nonoxidative pathway (see MetaCyc). The exact set of ethanol degradation mechanisms present in poplar trees have not yet been determined.
